# Quorum sensing - Corynebacterium endometrii
KEGG pathway cee02024
Organism: Corynebacterium endometrii (Prokaryotes > Bacteria > Actinomycetota > Corynebacterium)
Genes are placed on KEGG's reference pathway by orthology. The organism may not use every step.
Class: Cellular Processes > Cellular community - prokaryotes

## Interactions and regulation (reference wiring, genes placed by orthology)
luxS is linked to R-THMF (relation type not given).

## Genes
luxS (CENDO_01475): S-ribosylhomocysteine lyase [K07173; EC 4.4.1.21]
trpE (CENDO_11060): Anthranilate synthase component 1 [K01657; EC 4.1.3.27]
trpG (CENDO_11065): Anthranilate synthase component 2 [K01658; EC 4.1.3.27]
aroG1 (CENDO_04120): Phospho-2-dehydro-3-deoxyheptonate aldolase, Phe-sensitive [K01626; EC 2.5.1.54]
aroG2 (CENDO_07725): Phospho-2-dehydro-3-deoxyheptonate aldolase AroG [K01626; EC 2.5.1.54]
fadD1 (CENDO_01495): Long-chain-fatty-acid--CoA ligase [K01897; EC 6.2.1.3]
fadD2 (CENDO_01500): Long-chain-fatty-acid--CoA ligase [K01897; EC 6.2.1.3]
CENDO_08495: Long-chain-fatty-acid--CoA ligase FadD15 [K01897; EC 6.2.1.3]
crp (CENDO_01125): cAMP receptor protein [K10914]
ribD (CENDO_06100): Riboflavin biosynthesis protein RibD [K11752; EC 3.5.4.26, 1.1.1.193]
oppA (CENDO_01165): Oligopeptide-binding protein OppA precursor [K15580]
dppB1 (CENDO_01160): Dipeptide transport system permease protein DppB [K15581]
oppC1 (CENDO_01155): Oligopeptide transport system permease protein OppC [K15582]
gsiA1 (CENDO_01150): Glutathione import ATP-binding protein GsiA [K10823, K15583]
CENDO_06340: Bacterial extracellular solute-binding protein [K02035]
hbpA1 (CENDO_08555): Heme-binding protein A precursor [K02035]
hbpA2 (CENDO_10305): Heme-binding protein A precursor [K02035]
gsiC1 (CENDO_06690): Glutathione transport system permease protein GsiC [K02033]
gsiC2 (CENDO_08560): Glutathione transport system permease protein GsiC [K02033]
dppB2 (CENDO_10310): Dipeptide transport system permease protein DppB [K02033]
oppD2 (CENDO_06685): Oligopeptide transport ATP-binding protein OppD [K02031]
gsiD1 (CENDO_08565): Glutathione transport system permease protein GsiD [K02034]
gsiD2 (CENDO_10315): Glutathione transport system permease protein GsiD [K02034]
gsiA2 (CENDO_08570): Glutathione import ATP-binding protein GsiA [K02031, K02032]
gsiA3 (CENDO_10320): Glutathione import ATP-binding protein GsiA [K02031, K02032]
oppF (CENDO_06680): Oligopeptide transport ATP-binding protein OppF [K02032]
misCB (CENDO_10780): Membrane protein insertase MisCB precursor [K03217]
yidC (CENDO_11220): Membrane protein insertase YidC [K03217]
CENDO_01790: preprotein translocase subunit SecE [K03073]
CENDO_06035: preprotein translocase subunit SecG [K03075]
CENDO_02095: preprotein translocase subunit SecY [K03076]
CENDO_06355: preprotein translocase subunit YajC [K03210]
CENDO_02930: preprotein translocase subunit SecA [K03070; EC 7.4.2.8]
CENDO_05615: preprotein translocase subunit SecA [K03070; EC 7.4.2.8]
ftsY (CENDO_07285): Signal recognition particle receptor FtsY [K03110]
ffh (CENDO_07235): Signal recognition particle protein [K03106; EC 3.6.5.4]
